A KEGG organism pathway
Organism: Bacillus siamensis (Prokaryotes > Bacteria > Bacilli > Bacillus)
Genes are placed on KEGG's reference pathway by orthology. The organism may not use every step.

Reaction sequence 1:
1) D-Glyceraldehyde 3-phosphate + Pyruvate <=> 1-Deoxy-D-xylulose 5-phosphate. Pyruvate + D-Glyceraldehyde 3-phosphate <=> 1-Deoxy-D-xylulose 5-phosphate + CO2 (R05636, EC 2.2.1.7). Catalysed by 1-deoxy-D-xylulose-5-phosphate synthase: CWD84_09645.
2) 1-Deoxy-D-xylulose 5-phosphate => 2-C-Methyl-D-erythritol 4-phosphate. 2-C-Methyl-D-erythritol 4-phosphate + NADP+ <=> 1-Deoxy-D-xylulose 5-phosphate + NADPH + H+ (R05688, EC 1.1.1.267). Catalysed by 1-deoxy-D-xylulose-5-phosphate reductoisomerase: CWD84_13030.
3) 2-C-Methyl-D-erythritol 4-phosphate => 4-(Cytidine 5'-diphospho)-2-C-methyl-D-erythritol. 2-C-Methyl-D-erythritol 4-phosphate + CTP <=> 4-(Cytidine 5'-diphospho)-2-C-methyl-D-erythritol + Diphosphate (R05633, EC 2.7.7.60). Catalysed by 2-C-methyl-D-erythritol 4-phosphate cytidylyltransferase: CWD84_21375.
4) 4-(Cytidine 5'-diphospho)-2-C-methyl-D-erythritol => 2-Phospho-4-(cytidine 5'-diphospho)-2-C-methyl-D-erythritol. 4-(Cytidine 5'-diphospho)-2-C-methyl-D-erythritol + ATP <=> 2-Phospho-4-(cytidine 5'-diphospho)-2-C-methyl-D-erythritol + ADP (R05634, EC 2.7.1.148). Catalysed by 4-diphosphocytidyl-2-C-methyl-D-erythritol kinase: CWD84_21685.
5) 2-Phospho-4-(cytidine 5'-diphospho)-2-C-methyl-D-erythritol => 2-C-Methyl-D-erythritol 2,4-cyclodiphosphate. 2-Phospho-4-(cytidine 5'-diphospho)-2-C-methyl-D-erythritol <=> 2-C-Methyl-D-erythritol 2,4-cyclodiphosphate + CMP (R05637, EC 4.6.1.12). Catalysed by 2-C-methyl-D-erythritol 2,4-cyclodiphosphate synthase: CWD84_21370.
6) 2-C-Methyl-D-erythritol 2,4-cyclodiphosphate => 1-Hydroxy-2-methyl-2-butenyl 4-diphosphate. 2-C-Methyl-D-erythritol 2,4-cyclodiphosphate + 2 Reduced ferredoxin <=> 1-Hydroxy-2-methyl-2-butenyl 4-diphosphate + H2O + 2 Oxidized ferredoxin (R08689, EC 1.17.7.1). Catalysed by (E)-4-hydroxy-3-methylbut-2-enyl-diphosphate synthase: CWD84_09265. Alternatively: 1-Hydroxy-2-methyl-2-butenyl 4-diphosphate + H2O + Oxidized flavodoxin <=> 2-C-Methyl-D-erythritol 2,4-cyclodiphosphate + Reduced flavodoxin (R10859, EC 1.17.7.3). Catalysed by (E)-4-hydroxy-3-methylbut-2-enyl-diphosphate synthase: CWD84_09265.
7) 1-Hydroxy-2-methyl-2-butenyl 4-diphosphate => Isopentenyl diphosphate. 1-Hydroxy-2-methyl-2-butenyl 4-diphosphate + 2 Reduced ferredoxin + 2 H+ <=> Isopentenyl diphosphate + 2 Oxidized ferredoxin + H2O (R05884, EC 1.17.7.4). Catalysed by 4-hydroxy-3-methylbut-2-en-1-yl diphosphate reductase: CWD84_09220.
8) Isopentenyl diphosphate <=> Dimethylallyl diphosphate (R01123, EC 5.3.3.2). Catalysed by isopentenyl-diphosphate Delta-isomerase: CWD84_10445.

Reaction sequence 2:
1) Dimethylallyl diphosphate + Isopentenyl diphosphate => Geranyl diphosphate. Dimethylallyl diphosphate + Isopentenyl diphosphate <=> Diphosphate + Geranyl diphosphate (R01658, EC 2.5.1.1). Catalysed by geranylgeranyl diphosphate synthase, type II: CWD84_09640.
2) Geranyl diphosphate + Isopentenyl diphosphate => trans,trans-Farnesyl diphosphate. Geranyl diphosphate + Isopentenyl diphosphate <=> Diphosphate + trans,trans-Farnesyl diphosphate (R02003, EC 2.5.1.10). Catalysed by geranylgeranyl diphosphate synthase, type II: CWD84_09640.
3) trans,trans-Farnesyl diphosphate + Isopentenyl diphosphate => Geranylgeranyl diphosphate. trans,trans-Farnesyl diphosphate + Isopentenyl diphosphate <=> Diphosphate + Geranylgeranyl diphosphate (R02061, EC 2.5.1.29). Catalysed by geranylgeranyl diphosphate synthase, type II: CWD84_09640.

Further reactions:
- Acetyl-CoA <=> Acetoacetyl-CoA. 2 Acetyl-CoA <=> CoA + Acetoacetyl-CoA (R00238, EC 2.3.1.9). Catalysed by acetyl-CoA C-acetyltransferase: CWD84_09725, CWD84_16465.
- trans-Anhydromevalonate 5-phosphate => Isopentenyl phosphate. trans-Anhydromevalonate 5-phosphate <=> Isopentenyl phosphate + CO2 (R12895, EC 4.1.1.126). Catalysed by flavin prenyltransferase: CWD84_20125.
- 1-Hydroxy-2-methyl-2-butenyl 4-diphosphate => Dimethylallyl diphosphate. Dimethylallyl diphosphate + 2 Oxidized ferredoxin + H2O <=> 1-Hydroxy-2-methyl-2-butenyl 4-diphosphate + 2 Reduced ferredoxin + 2 H+ (R08210, EC 1.17.7.4). Catalysed by 4-hydroxy-3-methylbut-2-en-1-yl diphosphate reductase: CWD84_09220.
- trans,trans-Farnesyl diphosphate => di-trans,poly-cis-Undecaprenyl diphosphate. trans,trans-Farnesyl diphosphate + 8 Isopentenyl diphosphate <=> di-trans,poly-cis-Undecaprenyl diphosphate + 8 Diphosphate (R06447, EC 2.5.1.31). Catalysed by undecaprenyl diphosphate synthase: CWD84_13040.
- trans,trans-Farnesyl diphosphate => all-trans-Heptaprenyl diphosphate. trans,trans-Farnesyl diphosphate + 4 Isopentenyl diphosphate <=> all-trans-Heptaprenyl diphosphate + 4 Diphosphate (R09247, EC 2.5.1.30). Catalysed by heptaprenyl diphosphate synthase component 1: CWD84_10500; heptaprenyl diphosphate synthase component 2: hepT (CWD84_10510).

The pathway described above: Terpenoid backbone biosynthesis - Bacillus siamensis
KEGG pathway bsia00900
Class: Metabolism > Metabolism of terpenoids and polyketides

Modules complete in this genome:
- C10-C20 isoprenoid biosynthesis, bacteria (M00364)
- C5 isoprenoid biosynthesis, non-mevalonate pathway (M00096)
